A KEGG organism pathway
Organism: Marvinbryantia formatexigens (Prokaryotes > Bacteria > Clostridia > Marvinbryantia)
Projected from a reference pathway through KEGG orthologs, so not all of it need apply to this organism.
Only part of this genome's gene assignments is listed here.

Reactions:
  L-Alanine <=> D-Alanine (R00401, EC 5.1.1.1). Catalysed by alanine racemase: alr (NQ534_19415).
  D-Alanine => D-Alanyl-D-alanine. ATP + 2 D-Alanine <=> ADP + Orthophosphate + D-Alanyl-D-alanine (R01150, EC 6.3.2.4). Catalysed by D-alanine-D-alanine ligase: NQ534_07120.
  D-Glutamate => UDP-N-acetylmuramoyl-L-alanyl-D-glutamate. ATP + UDP-N-acetylmuramoyl-L-alanine + D-Glutamate <=> ADP + Orthophosphate + UDP-N-acetylmuramoyl-L-alanyl-D-glutamate (R02783, EC 6.3.2.9). Catalysed by UDP-N-acetylmuramoylalanine--D-glutamate ligase: murD (NQ534_15630).
  L-Glutamate <=> D-Glutamate (R00260, EC 5.1.1.3). Catalysed by glutamate racemase: murI (NQ534_15695).
  LL-2,6-Diaminoheptanedioate <=> meso-2,6-Diaminoheptanedioate (R02735, EC 5.1.1.7). Catalysed by diaminopimelate epimerase: dapF (NQ534_16140).
  meso-2,6-Diaminoheptanedioate => L-Lysine. meso-2,6-Diaminoheptanedioate <=> L-Lysine + CO2 (R00451, EC 4.1.1.20). Catalysed by diaminopimelate decarboxylase: lysA (NQ534_04725).

The pathway described above: D-Amino acid metabolism - Marvinbryantia formatexigens
KEGG pathway mfor00470
Class: Metabolism > Metabolism of other amino acids
